D-alanine biosynthesis in Sanguibacter keddieii DSM 10542

Class: Amino-acid biosynthesis. Proteins placed by automatic annotation (unreviewed entries).

Sub-pathway: D-alanine from L-alanine
Step 1 of 1: alanine racemase (EC 5.1.1.1). Genes: Sked_29250 (D1BBQ6)
  L-alanine = D-alanine [RHEA:20249]
